One subsystem of EMBL GEMs Bacillus daliensis CGMCC 1 10369, a genome-scale metabolic model of Bacillus daliensis CGMCC 1 10369: 3 reactions and 5 genes.
The model file names no subsystems; reactions are grouped by the subsystem or pathway that their identifiers have in BiGG, VMH, KEGG or MetaCyc, so a group may be only a fragment of its pathway.

1. FMN reductase  NADPH dependent
   FMN + H+ + NADPH -> NADP+ + Flavin mononucleotide reduced  (cytosol)
   Genes: WP_090839659.1

2. NADH dehydrogenase  Menaquinone 7  no proton
   H+ + NADH + Menaquinone 7 -> NAD+ + Menaquinol 7  (cytosol)
   Genes: WP_090843879.1 or WP_090843884.1

3. Nitrate reductase
   2 H+ [cytosol] + Nitrate [cytosol] + Menaquinol 7 [cytosol] -> H2O [cytosol] + Nitrite [cytosol] + 2 H+ [extracellular space] + Menaquinone 7 [cytosol]
   Genes: WP_090842827.1 and WP_090842828.1

Genes: WP_090839659.1, WP_090843879.1, WP_090843884.1, WP_090842827.1, WP_090842828.1

Subsystem: Membrane bioenergetics